Organism: Bombilactobacillus mellifer. Proteins placed by automatic annotation (unreviewed entries).

Member: N-acetylglucosaminyldiphosphoundecaprenol N-acetyl-beta-D-mannosaminyltransferase (EC 2.4.1.187). Genes: JG30_12080 (A0A0F4LTZ8)
  UDP-N-acetyl-alpha-D-mannosamine + N-acetyl-alpha-D-glucosaminyl-di-trans,octa-cis-undecaprenyl diphosphate = N-acetyl-beta-D-mannosaminyl-(1->4)-N-acetyl-alpha-D-glucosaminyl di-trans,octa-cis-undecaprenyl diphosphate + UDP + H(+) [RHEA:16053]

Pathway: teichoic acid biosynthesis (cell wall biogenesis) in Bombilactobacillus mellifer.
